CD80
Organism: Bos taurus

Ligands in cell-cell communication lists:
- CD274: listed by ConnectomeDB2025; inferred from the human pair; PMID 17629517, 18585785, 20587542, 37036990
- CD28 (T-cell-specific surface glycoprotein CD28): listed by ConnectomeDB2025; inferred from the human pair; PMID 17953528
- CTLA4: listed by ConnectomeDB2025; inferred from the human pair; PMID 17953528